Phenylalanine, tyrosine and tryptophan biosynthesis - Sphingomonas xanthus
KEGG pathway sxa00400
Organism: Sphingomonas xanthus (Prokaryotes > Bacteria > Alphaproteobacteria > Sphingomonas)
Derived from the reference map by orthology, which does not show that the pathway is active here.
Class: Metabolism > Amino acid metabolism

## Shikimate pathway, phosphoenolpyruvate + erythrose-4P => chorismate (module M00022, partly present)
1. Phosphoenolpyruvate + D-Erythrose 4-phosphate => 2-Dehydro-3-deoxy-D-arabino-heptonate 7-phosphate. Phosphoenolpyruvate + D-Erythrose 4-phosphate + H2O <=> 2-Dehydro-3-deoxy-D-arabino-heptonate 7-phosphate + Orthophosphate (R01826, EC 2.5.1.54). Catalysed by 3-deoxy-7-phosphoheptulonate synthase: FMM02_06965.
2. 2-Dehydro-3-deoxy-D-arabino-heptonate 7-phosphate => 3-Dehydroquinate. Reaction R03083. No gene is listed for this step.
3. 3-Dehydroquinate <=> 3-Dehydroshikimate. 3-Dehydroquinate <=> 3-Dehydroshikimate + H2O (R03084, EC 4.2.1.10). Catalysed by 3-dehydroquinate dehydratase II: FMM02_02730.
4. 3-Dehydroshikimate <=> Shikimate. Shikimate + NADP+ <=> 3-Dehydroshikimate + NADPH + H+ (R02413, EC 1.1.1.25). Catalysed by shikimate dehydrogenase: FMM02_05995.
5. Shikimate => Shikimate 3-phosphate. ATP + Shikimate <=> ADP + Shikimate 3-phosphate (R02412, EC 2.7.1.71). Catalysed by shikimate kinase: FMM02_09260.
6. Shikimate 3-phosphate <=> 5-O-(1-Carboxyvinyl)-3-phosphoshikimate. Phosphoenolpyruvate + Shikimate 3-phosphate <=> Orthophosphate + 5-O-(1-Carboxyvinyl)-3-phosphoshikimate (R03460, EC 2.5.1.19). Catalysed by 3-phosphoshikimate 1-carboxyvinyltransferase: aroA (FMM02_06960).
7. 5-O-(1-Carboxyvinyl)-3-phosphoshikimate => Chorismate. 5-O-(1-Carboxyvinyl)-3-phosphoshikimate <=> Chorismate + Orthophosphate (R01714, EC 4.2.3.5). Catalysed by chorismate synthase: FMM02_06955.

## Tryptophan biosynthesis, chorismate => tryptophan (module M00023, partly present)
1. Chorismate => Anthranilate. Chorismate + Ammonia <=> Anthranilate + Pyruvate + H2O (R00985, EC 4.1.3.27). Catalysed by anthranilate synthase component II: FMM02_02970, FMM02_02975, FMM02_10405. Alternatively: Chorismate + L-Glutamine <=> Anthranilate + Pyruvate + L-Glutamate (R00986, EC 4.1.3.27). Catalysed by anthranilate synthase component II: FMM02_02970, FMM02_02975, FMM02_10405.
2. Anthranilate <=> N-(5-Phospho-D-ribosyl)anthranilate. N-(5-Phospho-D-ribosyl)anthranilate + Diphosphate <=> Anthranilate + 5-Phospho-alpha-D-ribose 1-diphosphate (R01073, EC 2.4.2.18). Catalysed by anthranilate phosphoribosyltransferase: trpD (FMM02_08200).
3. N-(5-Phospho-D-ribosyl)anthranilate <=> 1-(2-Carboxyphenylamino)-1-deoxy-D-ribulose 5-phosphate (R03509, EC 5.3.1.24). Catalysed by indole-3-glycerol phosphate synthase / phosphoribosylanthranilate isomerase: trpCF (FMM02_08205).
4. 1-(2-Carboxyphenylamino)-1-deoxy-D-ribulose 5-phosphate <=> Indoleglycerol phosphate. 1-(2-Carboxyphenylamino)-1-deoxy-D-ribulose 5-phosphate <=> Indoleglycerol phosphate + CO2 + H2O (R03508, EC 4.1.1.48). Catalysed by indole-3-glycerol phosphate synthase / phosphoribosylanthranilate isomerase: trpCF.
5. Indoleglycerol phosphate <=> L-Tryptophan. L-Serine + Indoleglycerol phosphate <=> L-Tryptophan + D-Glyceraldehyde 3-phosphate + H2O (R02722, EC 4.2.1.20). Catalysed by tryptophan synthase alpha chain: trpA (FMM02_08215); tryptophan synthase beta chain: trpB (FMM02_08210).

## Further reactions
  Phenylpyruvate <=> L-Phenylalanine. L-Phenylalanine + 2-Oxoglutarate <=> Phenylpyruvate + L-Glutamate (R00694, EC 2.6.1.57). Catalysed by aromatic-amino-acid transaminase: FMM02_02415.
  3-(4-Hydroxyphenyl)pyruvate <=> L-Tyrosine. L-Tyrosine + 2-Oxoglutarate <=> 3-(4-Hydroxyphenyl)pyruvate + L-Glutamate (R00734, EC 2.6.1.57). Catalysed by aromatic-amino-acid transaminase: FMM02_02415.
  Prephenate => L-Arogenate. Oxaloacetate + L-Arogenate <=> L-Aspartate + Prephenate (R01731, EC 2.6.1.57). Catalysed by aromatic-amino-acid transaminase: FMM02_02415.
  Indoleglycerol phosphate <=> Indole. Indoleglycerol phosphate <=> Indole + D-Glyceraldehyde 3-phosphate (R02340, EC 4.2.1.20). Catalysed by tryptophan synthase alpha chain: trpA; tryptophan synthase beta chain: trpB.
  Indole => L-Tryptophan. L-Serine + Indole <=> L-Tryptophan + H2O (R00674, EC 4.2.1.20). Catalysed by tryptophan synthase alpha chain: trpA; tryptophan synthase beta chain: trpB.
  L-Phenylalanine => L-Tyrosine. Tetrahydrobiopterin + L-Phenylalanine + Oxygen <=> Dihydrobiopterin + L-Tyrosine + H2O (R01795, EC 1.14.16.1). Catalysed by phenylalanine-4-hydroxylase: FMM02_06975.
